Organism: Methylobacterium oryzae CBMB20. Proteins placed by automatic annotation (unreviewed entries).

Sub-pathway: CoA from (R)-pantothenate
Step 1 of 5: pantothenate kinase (EC 2.7.1.33). Genes: coaA (MOC_1228, A0A089NT32)
  (R)-pantothenate + ATP = (R)-4'-phosphopantothenate + ADP + H(+) [RHEA:16373]
Step 3 of 5: phosphopantothenoylcysteine decarboxylase (EC 4.1.1.36); phosphopantothenate--cysteine ligase (CTP) (EC 6.3.2.5). Genes: coaBC (MOC_1012, A0A089NMZ4)
  N-[(R)-4-phosphopantothenoyl]-L-cysteine + H(+) = (R)-4'-phosphopantetheine + CO2 [RHEA:16793]
  (R)-4'-phosphopantothenate + L-cysteine + CTP = N-[(R)-4-phosphopantothenoyl]-L-cysteine + CMP + diphosphate + H(+) [RHEA:19397]
Step 4 of 5: pantetheine-phosphate adenylyltransferase (EC 2.7.7.3). Genes: coaD (MOC_2556, A0A089NQV8)
  (R)-4'-phosphopantetheine + ATP + H(+) = 3'-dephospho-CoA + diphosphate [RHEA:19801]
Step 5 of 5: dephospho-CoA kinase (EC 2.7.1.24). Genes: coaE (MOC_4936, A0A089NXM2)
  3'-dephospho-CoA + ATP = ADP + CoA + H(+) [RHEA:18245]

Pathway: coenzyme A biosynthesis (cofactor biosynthesis) in Methylobacterium oryzae CBMB20.
